Organism: Avicennia marina
Source: MapMan bin assignment (PLAZA 5.0)

Genes assigned to this bin (2):
- MSTRG.825
- MSTRG.7676

MapMan bin: RNA processing > pre-mRNA splicing > spliceosome-associated non-snRNP factor activities > splicing regulatory kinase (PRP4K)
Identifier: 16.2.6.8
Parent bin: RNA processing > pre-mRNA splicing > spliceosome-associated non-snRNP factor activities
